Ubiquinone and other terpenoid-quinone biosynthesis - Lentzea xerophila
KEGG pathway lxr00130
Organism: Lentzea xerophila (Prokaryotes > Bacteria > Actinomycetota > Lentzea)
Projected from a reference pathway through KEGG orthologs, so not all of it need apply to this organism.
Only part of this genome's gene assignments is listed here.
Class: Metabolism > Metabolism of cofactors and vitamins

Reactions
Chorismate <=> Isochorismate (R01717, EC 5.4.4.2). Catalysed by menaquinone-specific isochorismate synthase: ACRSBM_42825.
Isochorismate => 2-Succinyl-5-enolpyruvyl-6-hydroxy-3-cyclohexene-1-carboxylate. Isochorismate + 2-Oxoglutarate <=> 2-Succinyl-5-enolpyruvyl-6-hydroxy-3-cyclohexene-1-carboxylate + CO2 (R08165, EC 2.2.1.9). Catalysed by 2-succinyl-5-enolpyruvyl-6-hydroxy-3-cyclohexene-1-carboxylate synthase: menD (ACRSBM_42795).
2-Succinylbenzoate => 2-Succinylbenzoyl-CoA. ATP + 2-Succinylbenzoate + CoA <=> AMP + Diphosphate + 2-Succinylbenzoyl-CoA (R04030, EC 6.2.1.26). Catalysed by o-succinylbenzoate---CoA ligase: menE (ACRSBM_42785).
6-Amino-6-deoxyfutalosine => Futalosine. 6-Amino-6-deoxyfutalosine + H2O <=> Futalosine + Ammonia (R10695, EC 3.5.4.40). Catalysed by aminodeoxyfutalosine deaminase: add (ACRSBM_22435), add (ACRSBM_29380).
